One subsystem of Pdigitatum (Penicillium-GEMs), a genome-scale metabolic model of Penicillium digitatum: 4 reactions and 6 genes.
The model file names no subsystems; reactions are grouped by the subsystem or pathway that their identifiers have in BiGG, VMH, KEGG or MetaCyc, so a group may be only a fragment of its pathway.

- trans-dec-2-enoyl-CoA + H2O → (S)-3-hydroxydecanoyl-CoA in the CCO-CYTOSOL. no name ENZRXN-20736, encoded by 2197.
- NAD+ + (S)-3-hydroxydecanoyl-CoA → 3-oxodecanoyl-CoA + NADH + H+ in the CCO-CYTOSOL. no name ENZRXN-20737, encoded by 1614.
- 3-oxodecanoyl-CoA + coenzyme A → octanoyl-CoA + acetyl-CoA in the CCO-CYTOSOL. no name ENZRXN-20738, encoded by 5144 or 7579.
- decanoate + coenzyme A + ATP → decanoyl-CoA + diphosphate + AMP in the CCO-CYTOSOL. no name ENZRXN-20733, encoded by 2492 or 7329.

Genes: 2197, 2492, 7329, 5144, 7579, 1614

Subsystem: fatty acid salvage